L-homocysteine biosynthesis in Leishmania donovani

Class: Amino-acid biosynthesis. Proteins placed by automatic annotation (unreviewed entries).

Sub-pathway: L-homocysteine from S-adenosyl-L-homocysteine
Step 1 of 1: adenosylhomocysteinase (EC 3.13.2.1). Genes: LdCL_360048000 (A0A3S7XBG7)
  S-adenosyl-L-homocysteine + H2O = L-homocysteine + adenosine [RHEA:21708]
